Pentose phosphate pathway in Aestuariivita boseongensis BS B2
Subsystem of EMBL GEMs Aestuariivita boseongensis BS B2, a genome-scale metabolic model of Aestuariivita boseongensis BS B2. It holds 11 reactions and 10 genes.
The model file names no subsystems; reactions are grouped by the subsystem or pathway that their identifiers have in BiGG, VMH, KEGG or MetaCyc, so a group may be only a fragment of its pathway.

reaction | equation | compartment | EC | gene rule | PMID
Sedoheptulose 1,7-bisphosphate D-glyceraldehyde-3-phosphate-lyase | Sedoheptulose 1,7-bisphosphate ⇌ Dihydroxyacetone phosphate + D-Erythrose 4-phosphate | cytosol | 4.1.2.13 | WP_050927845.1 | -
Transaldolase | Glyceraldehyde 3-phosphate + Sedoheptulose 7-phosphate ⇌ D-Erythrose 4-phosphate + D-Fructose 6-phosphate | cytosol | 2.2.1.2 | WP_050931133.1 | -
Transketolase | D-Erythrose 4-phosphate + D-Xylulose 5-phosphate ⇌ D-Fructose 6-phosphate + Glyceraldehyde 3-phosphate | cytosol | 2.2.1.1 | WP_050930870.1 | -
Transketolase | Alpha-D-Ribose 5-phosphate + D-Xylulose 5-phosphate ⇌ Glyceraldehyde 3-phosphate + Sedoheptulose 7-phosphate | cytosol | 2.2.1.1 | WP_050930870.1 | -
Glucose 6-phosphate dehydrogenase | D-Glucose 6-phosphate + NADP+ ⇌ 6-phospho-D-glucono-1,5-lactone + H+ + NADPH | cytosol | 1.1.1.49 | WP_050929818.1 | -
6-phosphogluconolactonase | 6-phospho-D-glucono-1,5-lactone + H2O → 6-Phospho-D-gluconate + H+ | cytosol | 3.1.1.31 | WP_050929819.1 | -
Phosphogluconate dehydrogenase | 6-Phospho-D-gluconate + NADP+ → CO2 + NADPH + D-Ribulose 5-phosphate | cytosol | 1.1.1.44 | WP_050932046.1 | -
Ribulose 5-phosphate 3-epimerase | D-Ribulose 5-phosphate ⇌ D-Xylulose 5-phosphate | cytosol | 5.1.3.1 | WP_050928155.1 | -
Ribose-5-phosphate isomerase | Alpha-D-Ribose 5-phosphate ⇌ D-Ribulose 5-phosphate | cytosol | 5.3.1.6 | WP_050930419.1 or WP_050931642.1 | -
Glucose 6 phosphate isomerase | D-Glucose 6-phosphate ⇌ Beta D glucose 6 phosphate | cytosol | 5.3.1.9 | WP_050929820.1 | -
Beta-D-Glucose-6-phosphate NADP+ 1-oxoreductase | NADP+ + Beta D glucose 6 phosphate → 6-phospho-D-glucono-1,5-lactone + H+ + NADPH | cytosol | 1.1.1.49 | WP_050929818.1 | -